UMP biosynthesis via de novo pathway in Talaromyces marneffei ATCC 18224

Class: Pyrimidine metabolism. Proteins placed by automatic annotation (unreviewed entries).

Sub-pathway: (S)-dihydroorotate from bicarbonate
Step 2 of 3: aspartate carbamoyltransferase (EC 2.1.3.2); carbamoyl-phosphate synthase (glutamine-hydrolyzing) (EC 6.3.5.5); carbamoyl-phosphate synthase (ammonia) (EC 6.3.4.16); glutaminase (EC 3.5.1.2). Genes: PMAA_052900 (B6QNJ3)
  carbamoyl phosphate + L-aspartate = N-carbamoyl-L-aspartate + phosphate + H(+) [RHEA:20013]
  hydrogencarbonate + L-glutamine + 2 ATP + H2O = carbamoyl phosphate + L-glutamate + 2 ADP + phosphate + 2 H(+) [RHEA:18633]
  hydrogencarbonate + NH4(+) + 2 ATP = carbamoyl phosphate + 2 ADP + phosphate + 2 H(+) [RHEA:18029]
  L-glutamine + H2O = L-glutamate + NH4(+) [RHEA:15889]

Sub-pathway: orotate from (S)-dihydroorotate (quinone route)
Step 1 of 1: dihydroorotate dehydrogenase (quinone) (EC 1.3.5.2). Genes: PMAA_048210 (B6QRM1)
  (S)-dihydroorotate + a quinone = orotate + a quinol [RHEA:30187]

Sub-pathway: UMP from orotate
Step 1 of 2: orotate phosphoribosyltransferase (EC 2.4.2.10). Genes: PMAA_048530 (B6QPH7)
  orotidine 5'-phosphate + diphosphate = orotate + 5-phospho-alpha-D-ribose 1-diphosphate [RHEA:10380]
Step 2 of 2: orotidine-5'-phosphate decarboxylase (EC 4.1.1.23). Genes: PMAA_070700 (B6Q930)
  orotidine 5'-phosphate + H(+) = UMP + CO2 [RHEA:11596]

Not placed at a step:
Other members. Genes: PMAA_048500 (B6QPH4)
